Protein lipoylation via exogenous pathway in Absidia repens

Class: Protein modification. Proteins placed by automatic annotation (unreviewed entries).

Sub-pathway: protein N(6)-(lipoyl)lysine from lipoate
Step 1 of 2: lipoate--protein ligase (EC 6.3.1.20). Genes: BCR42DRAFT_328279 (A0A1X2IFE8), BCR42DRAFT_415193 (A0A1X2IHB3)
  L-lysyl-[lipoyl-carrier protein] + (R)-lipoate + ATP = N(6)-[(R)-lipoyl]-L-lysyl-[lipoyl-carrier protein] + AMP + diphosphate + H(+) [RHEA:49288]
